# External stimuli response > pathogen > pattern-triggered immunity (PTI) network > nematode elicitor response > receptor protein kinase (NILR)

Organism: Aquilegia oxysepala
Source: MapMan bin assignment (PLAZA 5.0)

Genes assigned to this bin (1):
- Aqoxy3G03541

Identifier: 26.9.1.3.1
Parent bin: External stimuli response > pathogen > pattern-triggered immunity (PTI) network > nematode elicitor response
